# Sme2.5_00924.1_g00001.1 targets

Organism: Solanum melongena
Source: PlantRegMap
Method: promoter scan with the factor's binding motif, no further support

Genes with the motif in their promoter (1185):
Sme2.5_00021.1_g00017.1, Sme2.5_00021.1_g00020.1, Sme2.5_00027.1_g00005.1, Sme2.5_00027.1_g00014.1, Sme2.5_00027.1_g00015.1, Sme2.5_00027.1_g00034.1, Sme2.5_00029.1_g00030.1, Sme2.5_00032.1_g00022.1, Sme2.5_00032.1_g00026.1, Sme2.5_00035.1_g00022.1, Sme2.5_00038.1_g00020.1, Sme2.5_00040.1_g00017.1, Sme2.5_00043.1_g00006.1, Sme2.5_00046.1_g00023.1, Sme2.5_00056.1_g00010.1, Sme2.5_00061.1_g00006.1, Sme2.5_00062.1_g00001.1, Sme2.5_00073.1_g00016.1, Sme2.5_00074.1_g00010.1, Sme2.5_00074.1_g00011.1, Sme2.5_00076.1_g00016.1, Sme2.5_00079.1_g00019.1, Sme2.5_00092.1_g00004.1, Sme2.5_00092.1_g00011.1, Sme2.5_00093.1_g00016.1,
Sme2.5_00095.1_g00003.1, Sme2.5_00103.1_g00015.1, Sme2.5_00103.1_g00031.1, Sme2.5_00110.1_g00006.1, Sme2.5_00114.1_g00014.1, Sme2.5_00117.1_g00006.1, Sme2.5_00117.1_g00010.1, Sme2.5_00119.1_g00011.1, Sme2.5_00120.1_g00013.1, Sme2.5_00126.1_g00009.1, Sme2.5_00126.1_g00026.1, Sme2.5_00133.1_g00004.1, Sme2.5_00137.1_g00021.1, Sme2.5_00138.1_g00012.1, Sme2.5_00146.1_g00013.1, Sme2.5_00147.1_g00001.1, Sme2.5_00148.1_g00016.1, Sme2.5_00160.1_g00009.1, Sme2.5_00162.1_g00015.1, Sme2.5_00167.1_g00002.1, Sme2.5_00172.1_g00023.1, Sme2.5_00175.1_g00018.1, Sme2.5_00179.1_g00006.1, Sme2.5_00180.1_g00007.1, Sme2.5_00182.1_g00011.1,
Sme2.5_00187.1_g00001.1, Sme2.5_00192.1_g00017.1, Sme2.5_00196.1_g00018.1, Sme2.5_00198.1_g00021.1, Sme2.5_00201.1_g00007.1, Sme2.5_00202.1_g00007.1, Sme2.5_00204.1_g00013.1, Sme2.5_00205.1_g00010.1, Sme2.5_00206.1_g00010.1, Sme2.5_00211.1_g00011.1, Sme2.5_00211.1_g00012.1, Sme2.5_00213.1_g00001.1, Sme2.5_00213.1_g00002.1, Sme2.5_00217.1_g00008.1, Sme2.5_00222.1_g00023.1, Sme2.5_00222.1_g00026.1, Sme2.5_00235.1_g00018.1, Sme2.5_00239.1_g00019.1, Sme2.5_00241.1_g00005.1, Sme2.5_00241.1_g00008.1, Sme2.5_00243.1_g00018.1, Sme2.5_00249.1_g00021.1, Sme2.5_00251.1_g00004.1, Sme2.5_00258.1_g00016.1, Sme2.5_00263.1_g00003.1,
Sme2.5_00264.1_g00012.1, Sme2.5_00271.1_g00011.1, Sme2.5_00271.1_g00012.1, Sme2.5_00272.1_g00006.1, Sme2.5_00288.1_g00009.1, Sme2.5_00294.1_g00002.1, Sme2.5_00301.1_g00003.1, Sme2.5_00304.1_g00017.1, Sme2.5_00307.1_g00008.1, Sme2.5_00307.1_g00016.1, Sme2.5_00307.1_g00022.1, Sme2.5_00328.1_g00016.1, Sme2.5_00329.1_g00016.1, Sme2.5_00335.1_g00004.1, Sme2.5_00337.1_g00021.1, Sme2.5_00340.1_g00009.1, Sme2.5_00342.1_g00010.1, Sme2.5_00346.1_g00006.1, Sme2.5_00348.1_g00008.1, Sme2.5_00354.1_g00011.1, Sme2.5_00359.1_g00014.1, Sme2.5_00360.1_g00003.1, Sme2.5_00361.1_g00001.1, Sme2.5_00362.1_g00005.1, Sme2.5_00366.1_g00018.1,
Sme2.5_00370.1_g00026.1, Sme2.5_00377.1_g00013.1, Sme2.5_00381.1_g00016.1, Sme2.5_00383.1_g00015.1, Sme2.5_00388.1_g00013.1, Sme2.5_00393.1_g00003.1, Sme2.5_00393.1_g00004.1, Sme2.5_00393.1_g00005.1, Sme2.5_00395.1_g00011.1, Sme2.5_00428.1_g00001.1, Sme2.5_00429.1_g00022.1, Sme2.5_00441.1_g00004.1, Sme2.5_00442.1_g00002.1, Sme2.5_00448.1_g00011.1, Sme2.5_00449.1_g00014.1, Sme2.5_00450.1_g00004.1, Sme2.5_00450.1_g00013.1, Sme2.5_00453.1_g00013.1, Sme2.5_00463.1_g00007.1, Sme2.5_00469.1_g00010.1, Sme2.5_00470.1_g00007.1, Sme2.5_00473.1_g00011.1, Sme2.5_00476.1_g00004.1, Sme2.5_00476.1_g00005.1, Sme2.5_00486.1_g00012.1,
Sme2.5_00489.1_g00009.1, Sme2.5_00493.1_g00004.1, Sme2.5_00501.1_g00005.1, Sme2.5_00507.1_g00006.1, Sme2.5_00507.1_g00011.1, Sme2.5_00510.1_g00008.1, Sme2.5_00510.1_g00014.1, Sme2.5_00511.1_g00006.1, Sme2.5_00516.1_g00011.1, Sme2.5_00519.1_g00016.1, Sme2.5_00520.1_g00005.1, Sme2.5_00520.1_g00011.1, Sme2.5_00528.1_g00026.1, Sme2.5_00534.1_g00009.1, Sme2.5_00535.1_g00012.1, Sme2.5_00542.1_g00015.1, Sme2.5_00542.1_g00016.1, Sme2.5_00545.1_g00005.1, Sme2.5_00548.1_g00009.1, Sme2.5_00548.1_g00014.1, Sme2.5_00554.1_g00011.1, Sme2.5_00557.1_g00004.1, Sme2.5_00557.1_g00016.1, Sme2.5_00572.1_g00011.1, Sme2.5_00575.1_g00009.1,
Sme2.5_00577.1_g00002.1, Sme2.5_00581.1_g00011.1, Sme2.5_00582.1_g00004.1, Sme2.5_00591.1_g00001.1, Sme2.5_00610.1_g00004.1, Sme2.5_00621.1_g00014.1, Sme2.5_00622.1_g00023.1, Sme2.5_00622.1_g00031.1, Sme2.5_00627.1_g00006.1, Sme2.5_00629.1_g00011.1, Sme2.5_00632.1_g00016.1, Sme2.5_00635.1_g00001.1, Sme2.5_00640.1_g00011.1, Sme2.5_00644.1_g00005.1, Sme2.5_00649.1_g00001.1, Sme2.5_00652.1_g00008.1, Sme2.5_00655.1_g00009.1, Sme2.5_00667.1_g00013.1, Sme2.5_00684.1_g00005.1, Sme2.5_00685.1_g00001.1, Sme2.5_00686.1_g00002.1, Sme2.5_00686.1_g00006.1, Sme2.5_00687.1_g00005.1, Sme2.5_00687.1_g00013.1, Sme2.5_00687.1_g00014.1,
Sme2.5_00689.1_g00012.1, Sme2.5_00702.1_g00004.1, Sme2.5_00707.1_g00006.1, Sme2.5_00711.1_g00018.1, Sme2.5_00715.1_g00008.1, Sme2.5_00716.1_g00008.1, Sme2.5_00717.1_g00009.1, Sme2.5_00720.1_g00004.1, Sme2.5_00730.1_g00011.1, Sme2.5_00733.1_g00003.1, Sme2.5_00734.1_g00002.1, Sme2.5_00739.1_g00017.1, Sme2.5_00752.1_g00011.1, Sme2.5_00771.1_g00010.1, Sme2.5_00777.1_g00008.1, Sme2.5_00782.1_g00014.1, Sme2.5_00789.1_g00016.1, Sme2.5_00792.1_g00008.1, Sme2.5_00796.1_g00002.1, Sme2.5_00799.1_g00010.1, Sme2.5_00804.1_g00015.1, Sme2.5_00808.1_g00009.1, Sme2.5_00811.1_g00006.1, Sme2.5_00815.1_g00005.1, Sme2.5_00818.1_g00004.1,
Sme2.5_00823.1_g00004.1, Sme2.5_00823.1_g00005.1, Sme2.5_00825.1_g00003.1, Sme2.5_00829.1_g00020.1, Sme2.5_00830.1_g00014.1, Sme2.5_00833.1_g00007.1, Sme2.5_00836.1_g00007.1, Sme2.5_00841.1_g00006.1, Sme2.5_00849.1_g00005.1, Sme2.5_00866.1_g00006.1, Sme2.5_00880.1_g00013.1, Sme2.5_00884.1_g00014.1, Sme2.5_00903.1_g00001.1, Sme2.5_00904.1_g00009.1, Sme2.5_00905.1_g00013.1, Sme2.5_00905.1_g00014.1, Sme2.5_00907.1_g00006.1, Sme2.5_00907.1_g00009.1, Sme2.5_00913.1_g00002.1, Sme2.5_00916.1_g00005.1, Sme2.5_00928.1_g00001.1, Sme2.5_00935.1_g00002.1, Sme2.5_00944.1_g00017.1, Sme2.5_00948.1_g00008.1, Sme2.5_00952.1_g00013.1,
Sme2.5_00966.1_g00006.1, Sme2.5_00982.1_g00004.1, Sme2.5_00983.1_g00002.1, Sme2.5_00987.1_g00004.1, Sme2.5_00990.1_g00002.1, Sme2.5_00994.1_g00013.1, Sme2.5_00995.1_g00007.1, Sme2.5_01002.1_g00008.1, Sme2.5_01004.1_g00011.1, Sme2.5_01005.1_g00006.1, Sme2.5_01007.1_g00003.1, Sme2.5_01018.1_g00003.1, Sme2.5_01021.1_g00007.1, Sme2.5_01026.1_g00009.1, Sme2.5_01036.1_g00002.1, Sme2.5_01042.1_g00003.1, Sme2.5_01054.1_g00008.1, Sme2.5_01063.1_g00010.1, Sme2.5_01063.1_g00012.1, Sme2.5_01079.1_g00002.1, Sme2.5_01080.1_g00002.1, Sme2.5_01082.1_g00007.1, Sme2.5_01088.1_g00009.1, Sme2.5_01094.1_g00005.1, Sme2.5_01095.1_g00011.1,
Sme2.5_01097.1_g00018.1, Sme2.5_01107.1_g00001.1, Sme2.5_01111.1_g00015.1, Sme2.5_01112.1_g00001.1, Sme2.5_01113.1_g00018.1, Sme2.5_01114.1_g00004.1, Sme2.5_01117.1_g00003.1, Sme2.5_01119.1_g00005.1, Sme2.5_01121.1_g00007.1, Sme2.5_01124.1_g00008.1, Sme2.5_01126.1_g00004.1, Sme2.5_01127.1_g00009.1, Sme2.5_01139.1_g00002.1, Sme2.5_01156.1_g00014.1, Sme2.5_01186.1_g00003.1, Sme2.5_01189.1_g00014.1, Sme2.5_01207.1_g00002.1, Sme2.5_01209.1_g00004.1, Sme2.5_01215.1_g00005.1, Sme2.5_01223.1_g00012.1, Sme2.5_01226.1_g00003.1, Sme2.5_01228.1_g00006.1, Sme2.5_01277.1_g00002.1, Sme2.5_01280.1_g00002.1, Sme2.5_01290.1_g00012.1,
Sme2.5_01298.1_g00011.1, Sme2.5_01303.1_g00005.1, Sme2.5_01306.1_g00011.1, Sme2.5_01318.1_g00002.1, Sme2.5_01328.1_g00012.1, Sme2.5_01341.1_g00008.1, Sme2.5_01344.1_g00005.1, Sme2.5_01348.1_g00005.1, Sme2.5_01352.1_g00006.1, Sme2.5_01362.1_g00002.1, Sme2.5_01364.1_g00008.1, Sme2.5_01375.1_g00008.1, Sme2.5_01377.1_g00011.1, Sme2.5_01391.1_g00011.1, Sme2.5_01394.1_g00007.1, Sme2.5_01403.1_g00003.1, Sme2.5_01414.1_g00012.1, Sme2.5_01418.1_g00015.1, Sme2.5_01420.1_g00012.1, Sme2.5_01427.1_g00003.1, Sme2.5_01432.1_g00003.1, Sme2.5_01434.1_g00004.1, Sme2.5_01440.1_g00003.1, Sme2.5_01443.1_g00004.1, Sme2.5_01449.1_g00005.1,
Sme2.5_01462.1_g00013.1, Sme2.5_01479.1_g00010.1, Sme2.5_01487.1_g00005.1, Sme2.5_01491.1_g00002.1, Sme2.5_01492.1_g00004.1, Sme2.5_01503.1_g00008.1, Sme2.5_01508.1_g00008.1, Sme2.5_01516.1_g00010.1, Sme2.5_01518.1_g00004.1, Sme2.5_01518.1_g00010.1, Sme2.5_01531.1_g00001.1, Sme2.5_01532.1_g00011.1, Sme2.5_01545.1_g00013.1, Sme2.5_01547.1_g00003.1, Sme2.5_01548.1_g00018.1, Sme2.5_01554.1_g00005.1, Sme2.5_01557.1_g00005.1, Sme2.5_01564.1_g00002.1, Sme2.5_01564.1_g00007.1, Sme2.5_01566.1_g00006.1, Sme2.5_01567.1_g00006.1, Sme2.5_01575.1_g00002.1, Sme2.5_01580.1_g00001.1, Sme2.5_01583.1_g00004.1, Sme2.5_01589.1_g00006.1,
Sme2.5_01590.1_g00005.1, Sme2.5_01608.1_g00003.1, Sme2.5_01609.1_g00005.1, Sme2.5_01619.1_g00002.1, Sme2.5_01631.1_g00004.1, Sme2.5_01632.1_g00004.1, Sme2.5_01645.1_g00007.1, Sme2.5_01655.1_g00004.1, Sme2.5_01660.1_g00008.1, Sme2.5_01660.1_g00014.1, Sme2.5_01662.1_g00009.1, Sme2.5_01684.1_g00015.1, Sme2.5_01691.1_g00007.1, Sme2.5_01718.1_g00008.1, Sme2.5_01724.1_g00016.1, Sme2.5_01731.1_g00007.1, Sme2.5_01741.1_g00020.1, Sme2.5_01743.1_g00001.1, Sme2.5_01745.1_g00001.1, Sme2.5_01754.1_g00002.1, Sme2.5_01757.1_g00005.1, Sme2.5_01774.1_g00008.1, Sme2.5_01774.1_g00009.1, Sme2.5_01776.1_g00007.1, Sme2.5_01788.1_g00007.1,
Sme2.5_01788.1_g00008.1, Sme2.5_01788.1_g00009.1, Sme2.5_01794.1_g00006.1, Sme2.5_01811.1_g00010.1, Sme2.5_01812.1_g00008.1, Sme2.5_01820.1_g00006.1, Sme2.5_01825.1_g00002.1, Sme2.5_01826.1_g00003.1, Sme2.5_01830.1_g00006.1, Sme2.5_01851.1_g00004.1, Sme2.5_01851.1_g00005.1, Sme2.5_01854.1_g00004.1, Sme2.5_01869.1_g00007.1, Sme2.5_01879.1_g00004.1, Sme2.5_01883.1_g00002.1, Sme2.5_01883.1_g00004.1, Sme2.5_01884.1_g00003.1, Sme2.5_01887.1_g00002.1, Sme2.5_01892.1_g00002.1, Sme2.5_01899.1_g00007.1, Sme2.5_01907.1_g00011.1, Sme2.5_01910.1_g00007.1, Sme2.5_01917.1_g00006.1, Sme2.5_01931.1_g00001.1, Sme2.5_01945.1_g00005.1,
Sme2.5_01950.1_g00014.1, Sme2.5_01961.1_g00010.1, Sme2.5_01963.1_g00009.1, Sme2.5_01976.1_g00006.1, Sme2.5_01990.1_g00002.1, Sme2.5_01990.1_g00003.1, Sme2.5_02007.1_g00005.1, Sme2.5_02012.1_g00005.1, Sme2.5_02018.1_g00005.1, Sme2.5_02023.1_g00009.1, Sme2.5_02028.1_g00004.1, Sme2.5_02042.1_g00001.1, Sme2.5_02042.1_g00007.1, Sme2.5_02043.1_g00003.1, Sme2.5_02049.1_g00004.1, Sme2.5_02049.1_g00005.1, Sme2.5_02054.1_g00007.1, Sme2.5_02074.1_g00005.1, Sme2.5_02088.1_g00005.1, Sme2.5_02099.1_g00001.1, Sme2.5_02103.1_g00002.1, Sme2.5_02114.1_g00006.1, Sme2.5_02125.1_g00008.1, Sme2.5_02129.1_g00007.1, Sme2.5_02131.1_g00003.1,
Sme2.5_02133.1_g00005.1, Sme2.5_02133.1_g00006.1, Sme2.5_02141.1_g00002.1, Sme2.5_02141.1_g00003.1, Sme2.5_02152.1_g00007.1, Sme2.5_02153.1_g00011.1, Sme2.5_02157.1_g00002.1, Sme2.5_02158.1_g00006.1, Sme2.5_02172.1_g00011.1, Sme2.5_02174.1_g00003.1, Sme2.5_02175.1_g00007.1, Sme2.5_02183.1_g00004.1, Sme2.5_02194.1_g00006.1, Sme2.5_02195.1_g00002.1, Sme2.5_02195.1_g00003.1, Sme2.5_02203.1_g00001.1, Sme2.5_02215.1_g00003.1, Sme2.5_02215.1_g00005.1, Sme2.5_02218.1_g00001.1, Sme2.5_02229.1_g00003.1, Sme2.5_02229.1_g00009.1, Sme2.5_02233.1_g00002.1, Sme2.5_02235.1_g00008.1, Sme2.5_02279.1_g00004.1, Sme2.5_02283.1_g00001.1,
Sme2.5_02285.1_g00009.1, Sme2.5_02294.1_g00004.1, Sme2.5_02295.1_g00011.1, Sme2.5_02313.1_g00006.1, Sme2.5_02328.1_g00004.1, Sme2.5_02335.1_g00001.1, Sme2.5_02339.1_g00005.1, Sme2.5_02343.1_g00004.1, Sme2.5_02373.1_g00001.1, Sme2.5_02377.1_g00010.1, Sme2.5_02379.1_g00008.1, Sme2.5_02390.1_g00002.1, Sme2.5_02392.1_g00002.1, Sme2.5_02402.1_g00004.1, Sme2.5_02420.1_g00013.1, Sme2.5_02420.1_g00016.1, Sme2.5_02421.1_g00008.1, Sme2.5_02425.1_g00003.1, Sme2.5_02428.1_g00002.1, Sme2.5_02441.1_g00005.1, Sme2.5_02441.1_g00012.1, Sme2.5_02446.1_g00005.1, Sme2.5_02462.1_g00004.1, Sme2.5_02475.1_g00004.1, Sme2.5_02480.1_g00009.1,
Sme2.5_02485.1_g00001.1, Sme2.5_02489.1_g00003.1, Sme2.5_02501.1_g00003.1, Sme2.5_02501.1_g00004.1, Sme2.5_02510.1_g00005.1, Sme2.5_02515.1_g00006.1, Sme2.5_02525.1_g00007.1, Sme2.5_02528.1_g00004.1, Sme2.5_02536.1_g00006.1, Sme2.5_02540.1_g00006.1, Sme2.5_02543.1_g00001.1, Sme2.5_02548.1_g00008.1, Sme2.5_02549.1_g00001.1, Sme2.5_02549.1_g00008.1, Sme2.5_02558.1_g00002.1, Sme2.5_02559.1_g00003.1, Sme2.5_02570.1_g00006.1, Sme2.5_02587.1_g00011.1, Sme2.5_02600.1_g00001.1, Sme2.5_02611.1_g00007.1, Sme2.5_02619.1_g00001.1, Sme2.5_02622.1_g00008.1, Sme2.5_02623.1_g00004.1, Sme2.5_02628.1_g00001.1, Sme2.5_02628.1_g00012.1,
Sme2.5_02645.1_g00002.1, Sme2.5_02667.1_g00002.1, Sme2.5_02674.1_g00003.1, Sme2.5_02674.1_g00006.1, Sme2.5_02676.1_g00003.1, Sme2.5_02676.1_g00007.1, Sme2.5_02676.1_g00010.1, Sme2.5_02680.1_g00006.1, Sme2.5_02695.1_g00007.1, Sme2.5_02701.1_g00011.1, Sme2.5_02708.1_g00003.1, Sme2.5_02708.1_g00004.1, Sme2.5_02708.1_g00010.1, Sme2.5_02721.1_g00001.1, Sme2.5_02721.1_g00008.1, Sme2.5_02728.1_g00005.1, Sme2.5_02744.1_g00002.1, Sme2.5_02752.1_g00009.1, Sme2.5_02753.1_g00005.1, Sme2.5_02758.1_g00010.1, Sme2.5_02758.1_g00011.1, Sme2.5_02759.1_g00006.1, Sme2.5_02767.1_g00007.1, Sme2.5_02769.1_g00004.1, Sme2.5_02804.1_g00002.1,
Sme2.5_02807.1_g00006.1, Sme2.5_02808.1_g00004.1, Sme2.5_02810.1_g00001.1, Sme2.5_02817.1_g00002.1, Sme2.5_02826.1_g00003.1, Sme2.5_02829.1_g00009.1, Sme2.5_02838.1_g00002.1, Sme2.5_02840.1_g00005.1, Sme2.5_02842.1_g00003.1, Sme2.5_02845.1_g00012.1, Sme2.5_02845.1_g00013.1, Sme2.5_02868.1_g00002.1, Sme2.5_02914.1_g00002.1, Sme2.5_02949.1_g00003.1, Sme2.5_02949.1_g00009.1, Sme2.5_02960.1_g00009.1, Sme2.5_02965.1_g00005.1, Sme2.5_02974.1_g00004.1, Sme2.5_02980.1_g00005.1, Sme2.5_02980.1_g00006.1, Sme2.5_02983.1_g00002.1, Sme2.5_02993.1_g00005.1, Sme2.5_03031.1_g00002.1, Sme2.5_03042.1_g00006.1, Sme2.5_03056.1_g00001.1,
Sme2.5_03069.1_g00002.1, Sme2.5_03071.1_g00007.1, Sme2.5_03073.1_g00007.1, Sme2.5_03121.1_g00008.1, Sme2.5_03138.1_g00006.1, Sme2.5_03139.1_g00007.1, Sme2.5_03153.1_g00001.1, Sme2.5_03155.1_g00002.1, Sme2.5_03159.1_g00009.1, Sme2.5_03162.1_g00008.1, Sme2.5_03162.1_g00009.1, Sme2.5_03167.1_g00002.1, Sme2.5_03171.1_g00011.1, Sme2.5_03176.1_g00002.1, Sme2.5_03196.1_g00003.1, Sme2.5_03212.1_g00003.1, Sme2.5_03216.1_g00003.1, Sme2.5_03224.1_g00002.1, Sme2.5_03233.1_g00005.1, Sme2.5_03243.1_g00001.1, Sme2.5_03247.1_g00004.1, Sme2.5_03262.1_g00005.1, Sme2.5_03272.1_g00007.1, Sme2.5_03284.1_g00008.1, Sme2.5_03294.1_g00005.1,
Sme2.5_03322.1_g00002.1, Sme2.5_03325.1_g00004.1, Sme2.5_03350.1_g00003.1, Sme2.5_03352.1_g00001.1, Sme2.5_03352.1_g00002.1, Sme2.5_03352.1_g00007.1, Sme2.5_03354.1_g00003.1, Sme2.5_03370.1_g00006.1, Sme2.5_03375.1_g00005.1, Sme2.5_03388.1_g00006.1, Sme2.5_03408.1_g00001.1, Sme2.5_03410.1_g00002.1, Sme2.5_03415.1_g00012.1, Sme2.5_03422.1_g00009.1, Sme2.5_03440.1_g00001.1, Sme2.5_03451.1_g00002.1, Sme2.5_03472.1_g00007.1, Sme2.5_03473.1_g00001.1, Sme2.5_03488.1_g00004.1, Sme2.5_03490.1_g00005.1, Sme2.5_03507.1_g00010.1, Sme2.5_03516.1_g00006.1, Sme2.5_03557.1_g00001.1, Sme2.5_03560.1_g00005.1, Sme2.5_03573.1_g00006.1,
Sme2.5_03580.1_g00004.1, Sme2.5_03581.1_g00008.1, Sme2.5_03604.1_g00004.1, Sme2.5_03617.1_g00009.1, Sme2.5_03619.1_g00001.1, Sme2.5_03637.1_g00013.1, Sme2.5_03647.1_g00001.1, Sme2.5_03652.1_g00007.1, Sme2.5_03658.1_g00003.1, Sme2.5_03661.1_g00006.1, Sme2.5_03666.1_g00004.1, Sme2.5_03677.1_g00007.1, Sme2.5_03697.1_g00005.1, Sme2.5_03698.1_g00004.1, Sme2.5_03700.1_g00003.1, Sme2.5_03700.1_g00004.1, Sme2.5_03735.1_g00001.1, Sme2.5_03746.1_g00002.1, Sme2.5_03747.1_g00004.1, Sme2.5_03761.1_g00003.1, Sme2.5_03777.1_g00003.1, Sme2.5_03781.1_g00003.1, Sme2.5_03809.1_g00003.1, Sme2.5_03809.1_g00005.1, Sme2.5_03817.1_g00003.1,
Sme2.5_03829.1_g00005.1, Sme2.5_03837.1_g00004.1, Sme2.5_03856.1_g00005.1, Sme2.5_03856.1_g00007.1, Sme2.5_03858.1_g00003.1, Sme2.5_03860.1_g00004.1, Sme2.5_03870.1_g00005.1, Sme2.5_03875.1_g00002.1, Sme2.5_03880.1_g00002.1, Sme2.5_03893.1_g00004.1, Sme2.5_03921.1_g00005.1, Sme2.5_03926.1_g00004.1, Sme2.5_03930.1_g00005.1, Sme2.5_03939.1_g00002.1, Sme2.5_03961.1_g00006.1, Sme2.5_03969.1_g00003.1, Sme2.5_03975.1_g00005.1, Sme2.5_03995.1_g00002.1, Sme2.5_03998.1_g00002.1, Sme2.5_04025.1_g00005.1, Sme2.5_04030.1_g00003.1, Sme2.5_04033.1_g00005.1, Sme2.5_04052.1_g00002.1, Sme2.5_04075.1_g00003.1, Sme2.5_04108.1_g00001.1,
Sme2.5_04111.1_g00005.1, Sme2.5_04115.1_g00002.1, Sme2.5_04151.1_g00005.1, Sme2.5_04157.1_g00001.1, Sme2.5_04175.1_g00003.1, Sme2.5_04185.1_g00001.1, Sme2.5_04185.1_g00002.1, Sme2.5_04190.1_g00006.1, Sme2.5_04198.1_g00002.1, Sme2.5_04215.1_g00001.1, Sme2.5_04232.1_g00005.1, Sme2.5_04265.1_g00003.1, Sme2.5_04276.1_g00002.1, Sme2.5_04283.1_g00003.1, Sme2.5_04291.1_g00008.1, Sme2.5_04294.1_g00004.1, Sme2.5_04297.1_g00005.1, Sme2.5_04320.1_g00005.1, Sme2.5_04320.1_g00006.1, Sme2.5_04323.1_g00002.1, Sme2.5_04324.1_g00003.1, Sme2.5_04336.1_g00005.1, Sme2.5_04372.1_g00004.1, Sme2.5_04373.1_g00003.1, Sme2.5_04383.1_g00001.1,
Sme2.5_04385.1_g00007.1, Sme2.5_04386.1_g00002.1, Sme2.5_04387.1_g00005.1, Sme2.5_04388.1_g00002.1, Sme2.5_04391.1_g00005.1, Sme2.5_04406.1_g00001.1, Sme2.5_04418.1_g00007.1, Sme2.5_04420.1_g00001.1, Sme2.5_04427.1_g00004.1, Sme2.5_04427.1_g00006.1, Sme2.5_04433.1_g00005.1, Sme2.5_04441.1_g00003.1, Sme2.5_04441.1_g00004.1, Sme2.5_04470.1_g00006.1, Sme2.5_04491.1_g00004.1, Sme2.5_04504.1_g00007.1, Sme2.5_04508.1_g00004.1, Sme2.5_04513.1_g00002.1, Sme2.5_04522.1_g00003.1, Sme2.5_04527.1_g00008.1, Sme2.5_04537.1_g00003.1, Sme2.5_04538.1_g00004.1, Sme2.5_04545.1_g00006.1, Sme2.5_04546.1_g00001.1, Sme2.5_04581.1_g00002.1,
Sme2.5_04606.1_g00006.1, Sme2.5_04606.1_g00007.1, Sme2.5_04670.1_g00003.1, Sme2.5_04698.1_g00003.1, Sme2.5_04718.1_g00011.1, Sme2.5_04758.1_g00006.1, Sme2.5_04759.1_g00004.1, Sme2.5_04775.1_g00009.1, Sme2.5_04780.1_g00001.1, Sme2.5_04786.1_g00002.1, Sme2.5_04795.1_g00005.1, Sme2.5_04795.1_g00007.1, Sme2.5_04796.1_g00006.1, Sme2.5_04817.1_g00002.1, Sme2.5_04825.1_g00004.1, Sme2.5_04846.1_g00002.1, Sme2.5_04878.1_g00001.1, Sme2.5_04887.1_g00003.1, Sme2.5_04896.1_g00002.1, Sme2.5_04916.1_g00004.1, Sme2.5_04916.1_g00005.1, Sme2.5_04949.1_g00003.1, Sme2.5_04958.1_g00004.1, Sme2.5_04973.1_g00004.1, Sme2.5_05001.1_g00001.1,
Sme2.5_05008.1_g00003.1, Sme2.5_05012.1_g00004.1, Sme2.5_05013.1_g00005.1, Sme2.5_05021.1_g00003.1, Sme2.5_05080.1_g00001.1, Sme2.5_05080.1_g00002.1, Sme2.5_05085.1_g00001.1, Sme2.5_05115.1_g00003.1, Sme2.5_05140.1_g00004.1, Sme2.5_05154.1_g00003.1, Sme2.5_05158.1_g00004.1, Sme2.5_05159.1_g00004.1, Sme2.5_05168.1_g00005.1, Sme2.5_05168.1_g00006.1, Sme2.5_05201.1_g00001.1, Sme2.5_05218.1_g00010.1, Sme2.5_05223.1_g00008.1, Sme2.5_05273.1_g00001.1, Sme2.5_05291.1_g00002.1, Sme2.5_05303.1_g00006.1, Sme2.5_05327.1_g00006.1, Sme2.5_05334.1_g00008.1, Sme2.5_05336.1_g00002.1, Sme2.5_05339.1_g00006.1, Sme2.5_05349.1_g00002.1,
Sme2.5_05360.1_g00001.1, Sme2.5_05376.1_g00007.1, Sme2.5_05390.1_g00005.1, Sme2.5_05399.1_g00001.1, Sme2.5_05403.1_g00002.1, Sme2.5_05408.1_g00003.1, Sme2.5_05438.1_g00006.1, Sme2.5_05466.1_g00004.1, Sme2.5_05482.1_g00003.1, Sme2.5_05492.1_g00001.1, Sme2.5_05496.1_g00002.1, Sme2.5_05510.1_g00004.1, Sme2.5_05528.1_g00001.1, Sme2.5_05530.1_g00003.1, Sme2.5_05553.1_g00004.1, Sme2.5_05560.1_g00001.1, Sme2.5_05568.1_g00002.1, Sme2.5_05591.1_g00004.1, Sme2.5_05632.1_g00004.1, Sme2.5_05643.1_g00001.1, Sme2.5_05652.1_g00001.1, Sme2.5_05657.1_g00002.1, Sme2.5_05658.1_g00002.1, Sme2.5_05671.1_g00001.1, Sme2.5_05701.1_g00001.1,
Sme2.5_05703.1_g00003.1, Sme2.5_05716.1_g00002.1, Sme2.5_05736.1_g00006.1, Sme2.5_05739.1_g00001.1, Sme2.5_05768.1_g00003.1, Sme2.5_05806.1_g00005.1, Sme2.5_05824.1_g00001.1, Sme2.5_05845.1_g00003.1, Sme2.5_05863.1_g00003.1, Sme2.5_05864.1_g00004.1, Sme2.5_05881.1_g00006.1, Sme2.5_05911.1_g00003.1, Sme2.5_05920.1_g00003.1, Sme2.5_05970.1_g00007.1, Sme2.5_06008.1_g00003.1, Sme2.5_06012.1_g00001.1, Sme2.5_06078.1_g00003.1, Sme2.5_06086.1_g00002.1, Sme2.5_06088.1_g00002.1, Sme2.5_06121.1_g00002.1, Sme2.5_06125.1_g00004.1, Sme2.5_06136.1_g00002.1, Sme2.5_06165.1_g00001.1, Sme2.5_06178.1_g00001.1, Sme2.5_06186.1_g00002.1,
Sme2.5_06198.1_g00005.1, Sme2.5_06214.1_g00003.1, Sme2.5_06215.1_g00003.1, Sme2.5_06250.1_g00003.1, Sme2.5_06257.1_g00003.1, Sme2.5_06312.1_g00002.1, Sme2.5_06332.1_g00002.1, Sme2.5_06407.1_g00004.1, Sme2.5_06433.1_g00005.1, Sme2.5_06436.1_g00004.1, Sme2.5_06449.1_g00003.1, Sme2.5_06492.1_g00002.1, Sme2.5_06508.1_g00004.1, Sme2.5_06517.1_g00002.1, Sme2.5_06522.1_g00007.1, Sme2.5_06532.1_g00001.1, Sme2.5_06547.1_g00001.1, Sme2.5_06556.1_g00002.1, Sme2.5_06565.1_g00001.1, Sme2.5_06584.1_g00001.1, Sme2.5_06598.1_g00003.1, Sme2.5_06619.1_g00007.1, Sme2.5_06630.1_g00005.1, Sme2.5_06633.1_g00003.1, Sme2.5_06663.1_g00007.1,
Sme2.5_06707.1_g00002.1, Sme2.5_06711.1_g00004.1, Sme2.5_06727.1_g00002.1, Sme2.5_06729.1_g00003.1, Sme2.5_06753.1_g00001.1, Sme2.5_06786.1_g00002.1, Sme2.5_06789.1_g00002.1, Sme2.5_06796.1_g00002.1, Sme2.5_06808.1_g00001.1, Sme2.5_06865.1_g00003.1, Sme2.5_06868.1_g00003.1, Sme2.5_06900.1_g00001.1, Sme2.5_06917.1_g00001.1, Sme2.5_06942.1_g00004.1, Sme2.5_06974.1_g00003.1, Sme2.5_07014.1_g00006.1, Sme2.5_07016.1_g00003.1, Sme2.5_07018.1_g00003.1, Sme2.5_07094.1_g00003.1, Sme2.5_07100.1_g00004.1, Sme2.5_07100.1_g00005.1, Sme2.5_07118.1_g00003.1, Sme2.5_07136.1_g00005.1, Sme2.5_07140.1_g00008.1, Sme2.5_07181.1_g00004.1,
Sme2.5_07266.1_g00002.1, Sme2.5_07284.1_g00004.1, Sme2.5_07291.1_g00004.1, Sme2.5_07292.1_g00001.1, Sme2.5_07294.1_g00001.1, Sme2.5_07298.1_g00001.1, Sme2.5_07306.1_g00001.1, Sme2.5_07310.1_g00002.1, Sme2.5_07311.1_g00003.1, Sme2.5_07330.1_g00002.1, Sme2.5_07351.1_g00001.1, Sme2.5_07351.1_g00004.1, Sme2.5_07389.1_g00004.1, Sme2.5_07432.1_g00002.1, Sme2.5_07435.1_g00001.1, Sme2.5_07438.1_g00006.1, Sme2.5_07468.1_g00002.1, Sme2.5_07469.1_g00001.1, Sme2.5_07500.1_g00001.1, Sme2.5_07519.1_g00002.1, Sme2.5_07543.1_g00004.1, Sme2.5_07544.1_g00005.1, Sme2.5_07576.1_g00005.1, Sme2.5_07586.1_g00003.1, Sme2.5_07587.1_g00002.1,
Sme2.5_07624.1_g00002.1, Sme2.5_07635.1_g00001.1, Sme2.5_07635.1_g00002.1, Sme2.5_07643.1_g00002.1, Sme2.5_07669.1_g00003.1, Sme2.5_07709.1_g00002.1, Sme2.5_07709.1_g00003.1, Sme2.5_07711.1_g00001.1, Sme2.5_07712.1_g00003.1, Sme2.5_07731.1_g00003.1, Sme2.5_07780.1_g00001.1, Sme2.5_07798.1_g00003.1, Sme2.5_07817.1_g00002.1, Sme2.5_07821.1_g00003.1, Sme2.5_07822.1_g00005.1, Sme2.5_07824.1_g00001.1, Sme2.5_07837.1_g00005.1, Sme2.5_07858.1_g00003.1, Sme2.5_07879.1_g00002.1, Sme2.5_07891.1_g00003.1, Sme2.5_07898.1_g00002.1, Sme2.5_08012.1_g00001.1, Sme2.5_08041.1_g00004.1, Sme2.5_08052.1_g00003.1, Sme2.5_08109.1_g00001.1,
Sme2.5_08144.1_g00003.1, Sme2.5_08200.1_g00001.1, Sme2.5_08219.1_g00002.1, Sme2.5_08241.1_g00002.1, Sme2.5_08251.1_g00001.1, Sme2.5_08299.1_g00003.1, Sme2.5_08305.1_g00001.1, Sme2.5_08327.1_g00002.1, Sme2.5_08329.1_g00006.1, Sme2.5_08386.1_g00002.1, Sme2.5_08519.1_g00002.1, Sme2.5_08533.1_g00002.1, Sme2.5_08554.1_g00001.1, Sme2.5_08566.1_g00001.1, Sme2.5_08619.1_g00001.1, Sme2.5_08624.1_g00002.1, Sme2.5_08630.1_g00003.1, Sme2.5_08689.1_g00002.1, Sme2.5_08713.1_g00001.1, Sme2.5_08765.1_g00005.1, Sme2.5_08774.1_g00001.1, Sme2.5_08789.1_g00003.1, Sme2.5_08798.1_g00004.1, Sme2.5_08820.1_g00005.1, Sme2.5_08831.1_g00002.1,
Sme2.5_08918.1_g00003.1, Sme2.5_08930.1_g00001.1, Sme2.5_08941.1_g00001.1, Sme2.5_08946.1_g00002.1, Sme2.5_08993.1_g00003.1, Sme2.5_09002.1_g00003.1, Sme2.5_09035.1_g00002.1, Sme2.5_09088.1_g00001.1, Sme2.5_09088.1_g00002.1, Sme2.5_09102.1_g00001.1, Sme2.5_09102.1_g00008.1, Sme2.5_09114.1_g00001.1, Sme2.5_09116.1_g00002.1, Sme2.5_09125.1_g00003.1, Sme2.5_09132.1_g00002.1, Sme2.5_09146.1_g00004.1, Sme2.5_09149.1_g00007.1, Sme2.5_09159.1_g00002.1, Sme2.5_09200.1_g00001.1, Sme2.5_09212.1_g00003.1, Sme2.5_09365.1_g00001.1, Sme2.5_09385.1_g00001.1, Sme2.5_09415.1_g00001.1, Sme2.5_09424.1_g00001.1, Sme2.5_09523.1_g00002.1,
Sme2.5_09529.1_g00002.1, Sme2.5_09670.1_g00003.1, Sme2.5_09675.1_g00001.1, Sme2.5_09682.1_g00001.1, Sme2.5_09707.1_g00002.1, Sme2.5_09709.1_g00003.1, Sme2.5_09727.1_g00002.1, Sme2.5_09737.1_g00002.1, Sme2.5_09737.1_g00003.1, Sme2.5_09771.1_g00003.1, Sme2.5_09786.1_g00002.1, Sme2.5_09794.1_g00003.1, Sme2.5_09883.1_g00001.1, Sme2.5_09883.1_g00002.1, Sme2.5_09908.1_g00001.1, Sme2.5_09964.1_g00004.1, Sme2.5_09969.1_g00003.1, Sme2.5_09997.1_g00002.1, Sme2.5_10024.1_g00004.1, Sme2.5_10025.1_g00003.1, Sme2.5_10028.1_g00001.1, Sme2.5_10057.1_g00003.1, Sme2.5_10180.1_g00001.1, Sme2.5_10203.1_g00001.1, Sme2.5_10230.1_g00002.1,
Sme2.5_10249.1_g00001.1, Sme2.5_10284.1_g00002.1, Sme2.5_10293.1_g00001.1, Sme2.5_10341.1_g00001.1, Sme2.5_10427.1_g00001.1, Sme2.5_10584.1_g00001.1, Sme2.5_10641.1_g00001.1, Sme2.5_10649.1_g00006.1, Sme2.5_10653.1_g00002.1, Sme2.5_10687.1_g00001.1, Sme2.5_10729.1_g00001.1, Sme2.5_10787.1_g00001.1, Sme2.5_10796.1_g00002.1, Sme2.5_10805.1_g00001.1, Sme2.5_10841.1_g00002.1, Sme2.5_10878.1_g00001.1, Sme2.5_10903.1_g00003.1, Sme2.5_10922.1_g00002.1, Sme2.5_10930.1_g00001.1, Sme2.5_11012.1_g00004.1, Sme2.5_11012.1_g00005.1, Sme2.5_11037.1_g00001.1, Sme2.5_11072.1_g00001.1, Sme2.5_11086.1_g00002.1, Sme2.5_11159.1_g00005.1,
Sme2.5_11176.1_g00001.1, Sme2.5_11177.1_g00002.1, Sme2.5_11189.1_g00004.1, Sme2.5_11208.1_g00002.1, Sme2.5_11221.1_g00002.1, Sme2.5_11247.1_g00001.1, Sme2.5_11248.1_g00002.1, Sme2.5_11258.1_g00001.1, Sme2.5_11376.1_g00001.1, Sme2.5_11422.1_g00004.1, Sme2.5_11521.1_g00003.1, Sme2.5_11557.1_g00002.1, Sme2.5_11583.1_g00002.1, Sme2.5_11585.1_g00001.1, Sme2.5_11595.1_g00004.1, Sme2.5_11627.1_g00002.1, Sme2.5_11635.1_g00001.1, Sme2.5_11663.1_g00002.1, Sme2.5_11701.1_g00001.1, Sme2.5_11747.1_g00002.1, Sme2.5_11785.1_g00001.1, Sme2.5_11789.1_g00002.1, Sme2.5_11793.1_g00002.1, Sme2.5_11878.1_g00003.1, Sme2.5_11917.1_g00001.1,
Sme2.5_11922.1_g00001.1, Sme2.5_11931.1_g00002.1, Sme2.5_11951.1_g00001.1, Sme2.5_11955.1_g00002.1, Sme2.5_11983.1_g00001.1, Sme2.5_12074.1_g00001.1, Sme2.5_12082.1_g00003.1, Sme2.5_12083.1_g00002.1, Sme2.5_12113.1_g00003.1, Sme2.5_12117.1_g00001.1, Sme2.5_12246.1_g00001.1, Sme2.5_12273.1_g00001.1, Sme2.5_12290.1_g00003.1, Sme2.5_12322.1_g00001.1, Sme2.5_12371.1_g00001.1, Sme2.5_12377.1_g00001.1, Sme2.5_12382.1_g00001.1, Sme2.5_12397.1_g00001.1, Sme2.5_12408.1_g00001.1, Sme2.5_12410.1_g00001.1, Sme2.5_12450.1_g00002.1, Sme2.5_12459.1_g00001.1, Sme2.5_12488.1_g00002.1, Sme2.5_12506.1_g00002.1, Sme2.5_12559.1_g00001.1,
Sme2.5_12562.1_g00001.1, Sme2.5_12594.1_g00001.1, Sme2.5_12668.1_g00001.1, Sme2.5_12699.1_g00003.1, Sme2.5_12701.1_g00003.1, Sme2.5_12771.1_g00001.1, Sme2.5_12841.1_g00002.1, Sme2.5_12856.1_g00002.1, Sme2.5_12966.1_g00004.1, Sme2.5_12974.1_g00001.1, Sme2.5_13016.1_g00001.1, Sme2.5_13044.1_g00001.1, Sme2.5_13083.1_g00001.1, Sme2.5_13106.1_g00001.1, Sme2.5_13180.1_g00003.1, Sme2.5_13184.1_g00002.1, Sme2.5_13217.1_g00002.1, Sme2.5_13229.1_g00001.1, Sme2.5_13289.1_g00001.1, Sme2.5_13322.1_g00001.1, Sme2.5_13327.1_g00002.1, Sme2.5_13328.1_g00001.1, Sme2.5_13336.1_g00001.1, Sme2.5_13346.1_g00001.1, Sme2.5_13358.1_g00001.1,
Sme2.5_13386.1_g00003.1, Sme2.5_13388.1_g00001.1, Sme2.5_13416.1_g00001.1, Sme2.5_13556.1_g00002.1, Sme2.5_13597.1_g00001.1, Sme2.5_13721.1_g00001.1, Sme2.5_13724.1_g00001.1, Sme2.5_13758.1_g00002.1, Sme2.5_13835.1_g00001.1, Sme2.5_13842.1_g00003.1, Sme2.5_13874.1_g00003.1, Sme2.5_13874.1_g00004.1, Sme2.5_13948.1_g00003.1, Sme2.5_13986.1_g00002.1, Sme2.5_13999.1_g00001.1, Sme2.5_14117.1_g00001.1, Sme2.5_14127.1_g00001.1, Sme2.5_14137.1_g00001.1, Sme2.5_14137.1_g00004.1, Sme2.5_14165.1_g00001.1, Sme2.5_14197.1_g00005.1, Sme2.5_14233.1_g00001.1, Sme2.5_14273.1_g00001.1, Sme2.5_14275.1_g00001.1, Sme2.5_14335.1_g00001.1,
Sme2.5_14336.1_g00002.1, Sme2.5_14389.1_g00001.1, Sme2.5_14501.1_g00001.1, Sme2.5_14501.1_g00002.1, Sme2.5_14508.1_g00001.1, Sme2.5_14623.1_g00003.1, Sme2.5_14629.1_g00001.1, Sme2.5_14795.1_g00001.1, Sme2.5_14839.1_g00001.1, Sme2.5_14861.1_g00001.1, Sme2.5_14868.1_g00001.1, Sme2.5_14876.1_g00001.1, Sme2.5_15005.1_g00002.1, Sme2.5_15047.1_g00001.1, Sme2.5_15059.1_g00001.1, Sme2.5_15083.1_g00001.1, Sme2.5_15180.1_g00001.1, Sme2.5_15206.1_g00002.1, Sme2.5_15243.1_g00001.1, Sme2.5_15485.1_g00001.1, Sme2.5_15514.1_g00001.1, Sme2.5_15600.1_g00001.1, Sme2.5_15602.1_g00002.1, Sme2.5_15666.1_g00001.1, Sme2.5_15829.1_g00001.1,
Sme2.5_16049.1_g00001.1, Sme2.5_16123.1_g00002.1, Sme2.5_16123.1_g00003.1, Sme2.5_16232.1_g00001.1, Sme2.5_16269.1_g00001.1, Sme2.5_16304.1_g00001.1, Sme2.5_16338.1_g00002.1, Sme2.5_16526.1_g00002.1, Sme2.5_16562.1_g00001.1, Sme2.5_16628.1_g00002.1, Sme2.5_16658.1_g00001.1, Sme2.5_16891.1_g00001.1, Sme2.5_17136.1_g00002.1, Sme2.5_17158.1_g00001.1, Sme2.5_17207.1_g00001.1, Sme2.5_17325.1_g00002.1, Sme2.5_17335.1_g00001.1, Sme2.5_17406.1_g00001.1, Sme2.5_17427.1_g00002.1, Sme2.5_17458.1_g00002.1, Sme2.5_17485.1_g00001.1, Sme2.5_17565.1_g00003.1, Sme2.5_17565.1_g00004.1, Sme2.5_17665.1_g00001.1, Sme2.5_17943.1_g00001.1,
Sme2.5_17968.1_g00001.1, Sme2.5_18137.1_g00001.1, Sme2.5_18381.1_g00001.1, Sme2.5_18423.1_g00003.1, Sme2.5_18529.1_g00001.1, Sme2.5_18577.1_g00001.1, Sme2.5_18592.1_g00001.1, Sme2.5_18672.1_g00001.1, Sme2.5_18762.1_g00002.1, Sme2.5_18763.1_g00001.1, Sme2.5_18822.1_g00001.1, Sme2.5_18849.1_g00001.1, Sme2.5_19179.1_g00001.1, Sme2.5_19187.1_g00001.1, Sme2.5_19224.1_g00001.1, Sme2.5_19246.1_g00001.1, Sme2.5_19257.1_g00002.1, Sme2.5_19409.1_g00001.1, Sme2.5_19506.1_g00001.1, Sme2.5_19629.1_g00001.1, Sme2.5_20125.1_g00001.1, Sme2.5_20224.1_g00001.1, Sme2.5_20388.1_g00001.1, Sme2.5_20500.1_g00001.1, Sme2.5_20604.1_g00001.1,
Sme2.5_20669.1_g00001.1, Sme2.5_20696.1_g00001.1, Sme2.5_20752.1_g00001.1, Sme2.5_21100.1_g00001.1, Sme2.5_21154.1_g00001.1, Sme2.5_21239.1_g00001.1, Sme2.5_21397.1_g00001.1, Sme2.5_21535.1_g00001.1, Sme2.5_22037.1_g00001.1, Sme2.5_22092.1_g00001.1, Sme2.5_22903.1_g00001.1, Sme2.5_23008.1_g00001.1, Sme2.5_23478.1_g00001.1, Sme2.5_24311.1_g00001.1, Sme2.5_24450.1_g00001.1, Sme2.5_24454.1_g00001.1, Sme2.5_24839.1_g00001.1, Sme2.5_25094.1_g00001.1, Sme2.5_25114.1_g00001.1, Sme2.5_25172.1_g00002.1, Sme2.5_26694.1_g00001.1, Sme2.5_26908.1_g00001.1, Sme2.5_27277.1_g00001.1, Sme2.5_27647.1_g00001.1, Sme2.5_27688.1_g00001.1,
Sme2.5_29109.1_g00001.1, Sme2.5_29249.1_g00001.1, Sme2.5_29637.1_g00001.1, Sme2.5_29739.1_g00001.1, Sme2.5_29898.1_g00001.1, Sme2.5_29923.1_g00001.1, Sme2.5_30108.1_g00001.1, Sme2.5_30502.1_g00001.1, Sme2.5_30564.1_g00001.1, Sme2.5_31543.1_g00001.1
